S-adenosylmethioninamine biosynthesis in Conexivisphaera calida

Class: Amine and polyamine biosynthesis. Proteins placed by automatic annotation (unreviewed entries).

Sub-pathway: S-adenosylmethioninamine from S-adenosyl-L-methionine
Step 1 of 1: adenosylmethionine decarboxylase (EC 4.1.1.50). Genes: speH (NAS2_1292, A0A4P2VEV4)
  S-adenosyl-L-methionine + H(+) = S-adenosyl 3-(methylsulfanyl)propylamine + CO2 [RHEA:15981]
